Pathway: Glycine, serine and threonine metabolism - Limnospira indica
KEGG pathway lix00260
Organism: Limnospira indica (Prokaryotes > Bacteria > Cyanobacteriota > Limnospira)
Projected from a reference pathway through KEGG orthologs, so not all of it need apply to this organism.
Only part of this genome's gene assignments is listed here.
Class: Metabolism > Amino acid metabolism

## Glycine cleavage system (module M00621, complete in this genome)
Step 1: Glycine + Lipoylprotein <=> [Protein]-S8-aminomethyldihydrolipoyllysine + CO2 (R03425, EC 1.4.4.2). Catalysed by glycine cleavage system P protein (glycine dehydrogenase): gcvP (H2674_26545).
Step 2: [Protein]-S8-aminomethyldihydrolipoyllysine + Tetrahydrofolate <=> Dihydrolipoylprotein + 5,10-Methylenetetrahydrofolate + Ammonia (R04125, EC 2.1.2.10). Catalysed by glycine cleavage system T protein (aminomethyltransferase): gcvT (H2674_01580).
Step 3: Dihydrolipoylprotein => Lipoylprotein. Dihydrolipoylprotein + NAD+ <=> Lipoylprotein + NADH + H+ (R03815, EC 1.8.1.4). Catalysed by dihydrolipoyl dehydrogenase: lpdA (H2674_14525).
Step 4: From the substrate of step 2: Glycine + Tetrahydrofolate => Ammonia + 5,10-Methylenetetrahydrofolate. Glycine + Tetrahydrofolate + NAD+ <=> 5,10-Methylenetetrahydrofolate + Ammonia + CO2 + NADH + H+ (R01221, EC 1.4.1.27). Catalysed by glycine cleavage system P protein (glycine dehydrogenase): gcvP; dihydrolipoyl dehydrogenase: lpdA; glycine cleavage system T protein (aminomethyltransferase): gcvT; glycine cleavage system H protein: gcvH (H2674_04340).

## Further reactions
  L-Aspartate 4-semialdehyde <=> L-Homoserine. L-Homoserine + NAD+ <=> L-Aspartate 4-semialdehyde + NADH + H+ (R01773, EC 1.1.1.3). Catalysed by homoserine dehydrogenase: H2674_07805.
  L-Aspartate 4-semialdehyde <=> L-Homoserine. L-Homoserine + NADP+ <=> L-Aspartate 4-semialdehyde + NADPH + H+ (R01775, EC 1.1.1.3). Catalysed by homoserine dehydrogenase: H2674_07805.
  O-Phospho-L-homoserine => L-Threonine. O-Phospho-L-homoserine + H2O <=> L-Threonine + Orthophosphate (R01466, EC 4.2.3.1). Catalysed by threonine synthase: H2674_25395.
  L-Serine => Pyruvate. L-Serine <=> Pyruvate + Ammonia (R00220, EC 4.3.1.19). Catalysed by threonine dehydratase: ilvA (H2674_19510).
  L-Threonine => 2-Oxobutanoate. L-Threonine <=> 2-Oxobutanoate + Ammonia (R00996, EC 4.3.1.19). Catalysed by threonine dehydratase: ilvA.
  L-Serine => L-Tryptophan. L-Serine + Indoleglycerol phosphate <=> L-Tryptophan + D-Glyceraldehyde 3-phosphate + H2O (R02722, EC 4.2.1.20). Catalysed by tryptophan synthase alpha chain: trpA (H2674_10590).
  D-Glycerate => 3-Phospho-D-glycerate. ATP + D-Glycerate <=> ADP + 3-Phospho-D-glycerate (R01514, EC 2.7.1.31). Catalysed by D-glycerate 3-kinase: H2674_14100.
  2-Phospho-D-glycerate <=> 3-Phospho-D-glycerate (R01518, EC 5.4.2.12). Catalysed by 2,3-bisphosphoglycerate-independent phosphoglycerate mutase: H2674_13070.

## Modules complete in this genome
  Glycine cleavage system (M00621)
